Organism: Kosmotoga arenicorallina S304. Proteins placed by automatic annotation (unreviewed entries).

Sub-pathway: D-glyceraldehyde 3-phosphate and acetaldehyde from 2-deoxy-alpha-D-ribose 1-phosphate
Step 2 of 2: deoxyribose-phosphate aldolase (EC 4.1.2.4). Genes: deoC (AT15_01410, A0A176K001)
  2-deoxy-D-ribose 5-phosphate = D-glyceraldehyde 3-phosphate + acetaldehyde [RHEA:12821]

Pathway: 2-deoxy-D-ribose 1-phosphate degradation (carbohydrate degradation) in Kosmotoga arenicorallina S304.
